EMBL GEMs Alcanivorax pacificus W11 5: Fatty Acid Degradation
Organism: Alcanivorax pacificus W11 5
3 reactions and 4 genes.
The model file names no subsystems; reactions are grouped by the subsystem or pathway that their identifiers have in BiGG, VMH, KEGG or MetaCyc, so a group may be only a fragment of its pathway.

- Crotonoyl-CoA + H+ + NADH -> Butanoyl-CoA + NAD+ in the cytosol. Acyl-CoA dehydrogenase (butanoyl-CoA) (EC 1.3.99.2), encoded by WP_008738756.1 or WP_008738940.1.
- H+ + Trans-Hex-2-enoyl-CoA + NADH -> Hexanoyl-CoA (n-C6:0CoA) + NAD+ in the cytosol. Acyl-CoA dehydrogenase (hexanoyl-CoA) (EC 1.3.1.44), encoded by WP_008738756.1 or WP_008738940.1 or WP_008739228.1.
- ATP + CoA + Tetradecanoate (n-C14:0) -> AMP + Diphosphate + Tetradecanoyl-CoA (n-C14:0CoA) in the cytosol. Fatty acid  CoA ligase  tetradecanoate, encoded by WP_008738947.1.